Protein lipoylation via endogenous pathway in Halorubrum trapanicum

Class: Protein modification. Proteins placed by automatic annotation (unreviewed entries).

Sub-pathway: protein N(6)-(lipoyl)lysine from octanoyl-[acyl-carrier-protein]
Step 2 of 2: lipoyl synthase (EC 2.8.1.8). Genes: lipA (J2744_001924, A0A8J7ULI1)
  [[Fe-S] cluster scaffold protein carrying a second [4Fe-4S](2+) cluster] + N(6)-octanoyl-L-lysyl-[protein] + 2 oxidized [2Fe-2S]-[ferredoxin] + 2 S-adenosyl-L-methionine + 4 H(+) = [[Fe-S] cluster scaffold protein] + N(6)-[(R)-dihydrolipoyl]-L-lysyl-[protein] + 4 Fe(3+) + 2 hydrogen sulfide + 2 5'-deoxyadenosine + 2 L-methionine + 2 reduced [2Fe-2S]-[ferredoxin] [RHEA:16585]
